Tetrahydrofolate biosynthesis in Candidatus Ornithobacterium hominis

Class: Cofactor biosynthesis. Proteins placed by automatic annotation (unreviewed entries).

Sub-pathway: 2-amino-4-hydroxy-6-hydroxymethyl-7,8-dihydropteridine diphosphate from 7,8-dihydroneopterin triphosphate
Step 3 of 4: dihydroneopterin aldolase (EC 4.1.2.25). Genes: folB (SAMEA104719789_00333, A0A383TVH1)
  7,8-dihydroneopterin = 6-hydroxymethyl-7,8-dihydropterin + glycolaldehyde [RHEA:10540]

Sub-pathway: 7,8-dihydrofolate from 2-amino-4-hydroxy-6-hydroxymethyl-7,8-dihydropteridine diphosphate and 4-aminobenzoate
Step 1 of 2: dihydropteroate synthase (EC 2.5.1.15). Genes: folP (SAMEA104719789_01582, A0A383U2L1)
  (7,8-dihydropterin-6-yl)methyl diphosphate + 4-aminobenzoate = 7,8-dihydropteroate + diphosphate [RHEA:19949]

Sub-pathway: 5,6,7,8-tetrahydrofolate from 7,8-dihydrofolate
Step 1 of 1: dihydrofolate reductase (EC 1.5.1.3). Genes: dfrA (SAMEA104719789_01067, A0A383TZ61)
  (6S)-5,6,7,8-tetrahydrofolate + NADP(+) = 7,8-dihydrofolate + NADPH + H(+) [RHEA:15009]

Not placed at a step:
Other members. Genes: sulD (SAMEA104719789_00026, A0A383TTQ2)
